Type VIII secretion system in Escherichia coli O157 H7 str Sakai

Genome GCF_000008865.2 (Gammaproteobacteria); 4 of 4 orthologous groups present.

- CsgA, Curli fimbriae curlin subunit, CsgA/CsgB family (COG6058): ECs_1419 (NP_309446.1, 151 aa)
- CsgC, Type VIII secretion (curli biogenesis) periplasmic factor CsgC (COG6059): ECs_1421 (NP_309448.1, 110 aa)
- CsgE, Type VIII secretion (curli biogenesis) periplasmic component CsgE (COG6060): ECs_1416 (NP_309443.1, 129 aa)
- CsgF, Type VIII secretion (curli biogenesis) assembly factor CsgF (COG6061): ECs_1415 (NP_309442.1, 138 aa)
